Glycerol degradation via glycerol kinase pathway in Leifsonia naganoensis

Class: Polyol metabolism. Proteins placed by automatic annotation (unreviewed entries).

Sub-pathway: sn-glycerol 3-phosphate from glycerol
Step 1 of 1: glycerol kinase (EC 2.7.1.30). Genes: glpK (HNR14_000675, A0A853DQG0)
  glycerol + ATP = sn-glycerol 3-phosphate + ADP + H(+) [RHEA:21644]
